Organism: Allobacillus salarius. Proteins placed by automatic annotation (unreviewed entries).

Sub-pathway: UDP-alpha-D-glucuronate from UDP-alpha-D-glucose
Step 1 of 1: UDP-glucose 6-dehydrogenase (EC 1.1.1.22). Genes: FPQ13_06160 (A0A556PMK5)
  UDP-alpha-D-glucose + 2 NAD(+) + H2O = UDP-alpha-D-glucuronate + 2 NADH + 3 H(+) [RHEA:23596]

Pathway: UDP-alpha-D-glucuronate biosynthesis (nucleotide-sugar biosynthesis) in Allobacillus salarius.
